AGORA2 Enterobacter mori LMG 25706: Peptide metabolism
Organism: Enterobacter mori LMG 25706
18 reactions and 7 genes.

reaction | equation | compartment | EC | gene rule | PMID
Hydrolysis of L-alanyl-L-aspartate | L-alanyl-L-aspartate + Water <=> L-alanine + L-aspartate | cytosol | 3.4.11.23 | ENTMO_RS0102130 or (ENTMO_RS0121630 or ENTMO_RS0117670) or ENTMO_RS0108545 or ENTMO_RS0105365 or ENTMO_RS0107930 or ENTMO_RS0117925 or ENTMO_RS0107930 | -
Hydrolysis of L-alanyl-L-glutamine | L-alanyl-L-glutamine + Water <=> L-alanine + L-glutamine | cytosol | 3.4.11.23 | ENTMO_RS0102130 or (ENTMO_RS0117670 or ENTMO_RS0121630) or ENTMO_RS0108545 or ENTMO_RS0105365 or ENTMO_RS0107930 or ENTMO_RS0117925 or ENTMO_RS0107930 | -
Hydrolysis of L-alanyl-L-glutamate | L-alanyl-L-glutamate + Water <=> L-alanine + L-glutamate | cytosol | 3.4.11.23 | ENTMO_RS0102130 or (ENTMO_RS0121630 or ENTMO_RS0117670) or ENTMO_RS0108545 or ENTMO_RS0105365 or ENTMO_RS0107930 or ENTMO_RS0117925 or ENTMO_RS0107930 | -
Hydrolysis of L-alanylglycine | L-alanylglycine + Water <=> L-alanine + Glycine | cytosol | 3.4.11.23 | ENTMO_RS0102130 or (ENTMO_RS0117670 or ENTMO_RS0121630) or ENTMO_RS0108545 or ENTMO_RS0105365 or ENTMO_RS0107930 or ENTMO_RS0117925 or ENTMO_RS0107930 | -
Hydrolysis of L-alanyl-L-histidine | L-alanyl-L-histidine + Water <=> L-alanine + L-histidine | cytosol | 3.4.11.23 | ENTMO_RS0102130 or (ENTMO_RS0121630 or ENTMO_RS0117670) or ENTMO_RS0108545 or ENTMO_RS0105365 or ENTMO_RS0107930 or ENTMO_RS0117925 or ENTMO_RS0107930 | -
Hydrolysis of L-alanyl-L-leucine | L-alanyl-L-leucine + Water <=> L-alanine + L-leucine | cytosol | 3.4.11.23 | ENTMO_RS0102130 or (ENTMO_RS0121630 or ENTMO_RS0117670) or ENTMO_RS0108545 or ENTMO_RS0105365 or ENTMO_RS0107930 or ENTMO_RS0117925 or ENTMO_RS0107930 | -
Hydrolysis of L-alanyl-L-threonine | L-alanyl-L-threonine + Water <=> L-alanine + L-threonine | cytosol | 3.4.11.23 | ENTMO_RS0102130 or (ENTMO_RS0117670 or ENTMO_RS0121630) or ENTMO_RS0108545 or ENTMO_RS0105365 or ENTMO_RS0107930 or ENTMO_RS0117925 or ENTMO_RS0107930 | -
Hydrolysis of L-methionyl-L-alanine | Water + L-methionyl-L-alanine <=> L-alanine + L-methionine | cytosol | 3.4.11.23 | ENTMO_RS0102130 or (ENTMO_RS0117670 or ENTMO_RS0121630) or ENTMO_RS0108545 or ENTMO_RS0105365 or ENTMO_RS0107930 or ENTMO_RS0117925 or ENTMO_RS0107930 | -
Hydrolysis of Glycyl-L-methionine | Glycyl-L-methionine + Water <=> Glycine + L-methionine | cytosol | 3.4.11.23 | ENTMO_RS0102130 or (ENTMO_RS0121630 or ENTMO_RS0117670) or ENTMO_RS0108545 or ENTMO_RS0105365 or ENTMO_RS0107930 or ENTMO_RS0117925 or ENTMO_RS0107930 | -
Hydrolysis of Glycyl-L-asparagine | Glycyl-L-asparagine + Water <=> L-asparagine + Glycine | cytosol | 3.4.11.23 | ENTMO_RS0102130 or (ENTMO_RS0117670 or ENTMO_RS0121630) or ENTMO_RS0108545 or ENTMO_RS0105365 or ENTMO_RS0107930 or ENTMO_RS0117925 or ENTMO_RS0107930 | -
Hydrolysis of Glycyl-L-aspartate | Glycyl-L-aspartate + Water <=> L-aspartate + Glycine | cytosol | 3.4.11.23 | ENTMO_RS0102130 or (ENTMO_RS0117670 or ENTMO_RS0121630) or ENTMO_RS0108545 or ENTMO_RS0105365 or ENTMO_RS0107930 or ENTMO_RS0117925 or ENTMO_RS0107930 | -
Hydrolysis of Glycyl-L-glutamine | Glycyl-L-glutamine + Water <=> L-glutamine + Glycine | cytosol | 3.4.11.23 | ENTMO_RS0102130 or (ENTMO_RS0121630 or ENTMO_RS0117670) or ENTMO_RS0108545 or ENTMO_RS0105365 or ENTMO_RS0107930 or ENTMO_RS0117925 or ENTMO_RS0107930 | -
Hydrolysis of Glycyl-L-glutamate | Glycyl-L-glutamate + Water <=> L-glutamate + Glycine | cytosol | 3.4.11.23 | ENTMO_RS0102130 or (ENTMO_RS0117670 or ENTMO_RS0121630) or ENTMO_RS0108545 or ENTMO_RS0105365 or ENTMO_RS0107930 or ENTMO_RS0117925 or ENTMO_RS0107930 | -
Hydrolysis of Glycylleucine | Glycylleucine + Water <=> Glycine + L-leucine | cytosol | 3.4.11.2 | ENTMO_RS0102130 or (ENTMO_RS0117670 or ENTMO_RS0121630) or ENTMO_RS0108545 or ENTMO_RS0105365 or ENTMO_RS0107930 or ENTMO_RS0117925 or ENTMO_RS0107930 | -
Hydrolysis of Glycylphenylalanine | Glycylphenylalanine + Water <=> Glycine + L-phenylalanine | cytosol | 3.4.11.2 | ENTMO_RS0102130 or (ENTMO_RS0117670 or ENTMO_RS0121630) or ENTMO_RS0108545 or ENTMO_RS0105365 or ENTMO_RS0107930 or ENTMO_RS0117925 or ENTMO_RS0107930 | -
Hydrolysis of Prolylglycine | Glycylproline + Water <=> Glycine + L-proline | cytosol | 3.4.13.18 | ENTMO_RS0102130 or (ENTMO_RS0121630 or ENTMO_RS0117670) or ENTMO_RS0108545 or ENTMO_RS0105365 or ENTMO_RS0107930 or ENTMO_RS0117925 or ENTMO_RS0107930 | -
Hydrolysis of Glycyl-L-tyrosine | Glycyl-L-tyrosine + Water <=> Glycine + L-tyrosine | cytosol | 3.4.11.23 | ENTMO_RS0102130 or (ENTMO_RS0117670 or ENTMO_RS0121630) or ENTMO_RS0108545 or ENTMO_RS0105365 or ENTMO_RS0107930 or ENTMO_RS0117925 or ENTMO_RS0107930 | -
Gly-Cys aminopeptidase | Gly-Cys + Water => L-cysteine + Glycine | cytosol | - | ENTMO_RS0102130 or (ENTMO_RS0117670 or ENTMO_RS0121630) or ENTMO_RS0108545 or ENTMO_RS0105365 or ENTMO_RS0107930 or ENTMO_RS0117925 or ENTMO_RS0107930 | -

Genes: ENTMO_RS0102130, ENTMO_RS0121630, ENTMO_RS0117670, ENTMO_RS0108545, ENTMO_RS0105365, ENTMO_RS0107930, ENTMO_RS0117925